Organism: Chelatococcus CO-6, genome GCF_001271345.1 (Alphaproteobacteria); 11 of 12 orthologous groups of one pathway present.

- ModA, ABC-type molybdate transport system, periplasmic component (COG0725): AL346_RS08640 (WP_019402494.1, 251 aa)
- ModB, ABC-type molybdate transport system, permease component (COG4149): AL346_RS08635 (WP_019402495.1, 225 aa)
- ModC, ABC-type molybdate transport system, ATPase component (COG4148): AL346_RS08630 (WP_019402496.1, 365 aa)
- MoaA, GTP 3',8-cyclase MoaA (COG2896; EC 4.1.99.22): AL346_RS14315 (WP_019400542.1, 346 aa)
  GTP + AH2 + S-adenosyl-L-methionine = (8S)-3',8-cyclo-7,8-dihydroguanosine 5'-triphosphate + 5'-deoxyadenosine + L-methionine + A + H(+)
- MoaC, Molybdenum cofactor biosynthesis enzyme MoaC (COG0315; EC 4.6.1.17): AL346_RS17805 (WP_019403648.1, 167 aa)
  (8S)-3',8-cyclo-7,8-dihydroguanosine 5'-triphosphate = cyclic pyranopterin phosphate + diphosphate
- MoaE, Molybdopterin synthase catalytic subunit MoaE (COG0314; EC 2.8.1.12): AL346_RS02495 (WP_019400347.1, 159 aa)
  2 [molybdopterin-synthase sulfur-carrier protein]-C-terminal-Gly-aminoethanethioate + cyclic pyranopterin phosphate + H2O = molybdopterin + 2 [molybdopterin-synthase sulfur-carrier protein]-C-terminal Gly-Gly + 2 H(+)
- MoaD, Molybdopterin synthase sulfur carrier subunit MoaD (COG1977; EC 2.8.1.12): AL346_RS02500 (WP_019400346.1, 83 aa)
  2 [molybdopterin-synthase sulfur-carrier protein]-C-terminal-Gly-aminoethanethioate + cyclic pyranopterin phosphate + H2O = molybdopterin + 2 [molybdopterin-synthase sulfur-carrier protein]-C-terminal Gly-Gly + 2 H(+)
- MobB, Molybdopterin-guanine dinucleotide biosynthesis adapter protein (COG1763): AL346_RS14735 (WP_019404679.1, 179 aa)
- ThiF, Molybdopterin biosynthesis adenylyltransferase (COG0476; EC 2.7.7.80): AL346_RS06435 (WP_019403895.1, 267 aa), AL346_RS10785 (WP_019400641.1, 453 aa)
  [molybdopterin-synthase sulfur-carrier protein]-C-terminal Gly-Gly + ATP + H(+) = [molybdopterin-synthase sulfur-carrier protein]-C-terminal Gly-Gly-AMP + diphosphate
- MoeA, Molybdopterin Mo-transferase (COG0303; EC 2.10.1.1): AL346_RS14740 (WP_019404678.1, 416 aa), AL346_RS17800 (WP_019403649.1, 403 aa), AL346_RS25505 (WP_019400493.1, 345 aa)
  adenylyl-molybdopterin + molybdate = Mo-molybdopterin + AMP + H(+)
- MoaB, Molybdopterin adenylyltransferase MoaB/MogA (COG0521; EC 2.7.7.75): AL346_RS13165 (WP_019401129.1, 183 aa)
  molybdopterin + ATP + H(+) = adenylyl-molybdopterin + diphosphate
Not found in this genome: MobA (COG0746)

Pathway or system: Molybdopterin biosynthesis.
